Siroheme biosynthesis in Pontibacillus marinus BH030004 = DSM 16465

Class: Porphyrin-containing compound metabolism. Proteins placed by automatic annotation (unreviewed entries).

Sub-pathway: sirohydrochlorin from precorrin-2
Step 1 of 1: precorrin-2 dehydrogenase (EC 1.3.1.76). Genes: N783_00820 (A0A0A5I7J9)
  precorrin-2 + NAD(+) = sirohydrochlorin + NADH + 2 H(+) [RHEA:15613]
